Glutamate metabolism in Bacillus megaterium NCT 2
Subsystem of AGORA2 Bacillus megaterium NCT 2, a genome-scale metabolic model of Bacillus megaterium NCT 2, version 2.01. It holds 11 reactions and 14 genes.

1. 1-pyrroline-5-carboxylate dehydrogenase (P5CD), EC 1.5.1.12
   1-Pyrroline-5-carboxylate + 2 H2O + NAD+ -> L-glutamate + H+ + NADH  (cytosol)
   Genes: OEA_RS08695 or OEA_RS24795
   MetaNetX MNXR69619

2. Glutamine Synthetase (GLNS), EC 6.3.1.2
   ATP + L-glutamate + Ammonium -> ADP + L-glutamine + H+ + phosphate  (cytosol)
   Genes: 1138452.3.3637_18.peg
   Rhea 16172; KEGG R00253; MetaNetX MNXR100024

3. glutaminase (GLUN), EC 1.4.1.13, 1.4.7.1, 3.5.1.2, 3.5.1.38, 4.3.3.6, 6.3.4.2, 6.3.5.2, 6.3.5.4, 6.3.5.5
   L-glutamine + H2O -> L-glutamate + Ammonium  (cytosol)
   Genes: 1138452.3.719.peg
   Rhea 15892; KEGG R00256; MetaNetX MNXR100030

4. Glutamate Decarboxylase (GLUDC), EC 4.1.1.15
   L-glutamate + H+ -> 4-Aminobutanoate + CO2  (cytosol)
   Genes: OEA_RS15675
   Rhea 17788; KEGG R00261; MetaNetX MNXR95942

5. 4-aminobutyrate transaminase (ABTA), EC 2.6.1.19
   4-Aminobutanoate + 2-Oxoglutarate -> L-glutamate + Succinic semialdehyde  (cytosol)
   Genes: OEA_RS07465 or OEA_RS04635

6. glutamate dehydrogenase (NADP) (GLUDy), EC 1.4.1.4
   L-glutamate + H2O + NADP+ <-> 2-Oxoglutarate + H+ + NADPH + Ammonium  (cytosol)
   Genes: 1138452.3.1507_8.peg
   MetaNetX MNXR82980

7. D-alanine transaminase (ALATA_D), EC 2.6.1.21
   2-Oxoglutarate + D-alanine <-> D-Glutamate + Pyruvate  (cytosol)
   Genes: OEA_RS07665
   MetaNetX MNXR629

8. glutamate racemase (GLUR), EC 5.1.1.3
   D-Glutamate <-> L-glutamate  (cytosol)
   Genes: 1138452.3.4243.peg
   MetaNetX MNXR31606

9. L-Glutamate:NADP+ oxidoreductase (transaminating) (GLUOX), EC 1.4.1.13
   2 L-glutamate + NADP+ <-> 2-Oxoglutarate + L-glutamine + H+ + NADPH  (cytosol)
   Genes: OEA_RS17640 and OEA_RS17645
   MetaNetX MNXR31609

10. glutamate synthase (NADH2) (GLUSx), EC 1.4.1.13
   2-Oxoglutarate + L-glutamine + H+ + NADH -> 2 L-glutamate + NAD+  (cytosol)
   Genes: 1138452.3.1791_1.peg or 1138452.3.1792_2.peg
   MetaNetX MNXR31608

11. 1-pyrroline-5-carboxylate dehydrogenase (PUTA3), EC 1.5.1.12
   L-Glutamate 5-semialdehyde + H2O + NAD+ -> L-glutamate + 2 H+ + NADH  (cytosol)
   Genes: OEA_RS24795 or OEA_RS08695
   MetaNetX MNXR32297